Riboflavin metabolism in Aequorivita capsosiphonis DSM 23843
Subsystem of EMBL GEMs Aequorivita capsosiphonis DSM 23843, a genome-scale metabolic model of Aequorivita capsosiphonis DSM 23843. It holds 3 reactions and 3 genes.
The model file names no subsystems; reactions are grouped by the subsystem or pathway that their identifiers have in BiGG, VMH, KEGG or MetaCyc, so a group may be only a fragment of its pathway.

- FMN + H2O => Phosphate + Riboflavin in the cytosol. ACP1 FMN (EC 3.1.3.2), encoded by WP_026450477.1.
- GTP + 3 H2O => Formate + 2 H+ + Diphosphate + 2 5 Diamino 6 hydroxy 4 5 phosphoribosylamino pyrimidine in the cytosol. GTP cyclohydrolase II, encoded by WP_026451505.1.
- H+ + H2O + 2 5 Diamino 6 hydroxy 4 5 phosphoribosylamino pyrimidine => 5-Amino-6-(5'-phosphoribosylamino)uracil + Ammonium in the cytosol. Diaminohydroxyphosphoribosylaminopyrimidine deaminase, encoded by WP_026451871.1.